4 hydroxyphenylacetate catabolism in Pseudomonas kuykendallii NRRL B 59562
Subsystem of EMBL GEMs Pseudomonas kuykendallii NRRL B 59562, a genome-scale metabolic model of Pseudomonas kuykendallii NRRL B 59562. It holds 5 reactions and 1 gene.
The model file names no subsystems; reactions are grouped by the subsystem or pathway that their identifiers have in BiGG, VMH, KEGG or MetaCyc, so a group may be only a fragment of its pathway.

- FADH2 + O2 + 4-Hydroxyphenylacetate -> FAD + H2O + 3-4-Dihydroxyphenylacetate in the cytosol. 4 hydroxyphenylacetate 3 monooxygenase FADH2 (EC 1.14.14.9), no gene assigned.
- O2 + 3-4-Dihydroxyphenylacetate -> H+ + 2-Hydroxy-5-carboxymethylmuconate-Semialdehyde in the cytosol. 3 4 dihydroxyphenylacetate 2 3 dioxygenase (EC 1.13.11.15), no gene assigned.
- H+ + 5-Carboxy-2-oxohept-3-enedioate -> CO2 + 2-Hydroxyhepta-2-4-dienedioate in the cytosol. 5 carboxy 2 oxohept 3 enedioate decarboxylation, encoded by WP_090224270.1.
- H2O + 2-Hydroxyhepta-2-4-dienedioate -> 4-Hydroxy-2-ketopimelate in the cytosol. 2hh24dd hydratase, no gene assigned.
- 4-Hydroxy-2-ketopimelate -> Pyruvate + Succinic semialdehyde in the cytosol. 4h2kpi Lyase (EC 4.1.2.52), no gene assigned.